Organism: Eragrostis curvula
Source: MapMan bin assignment (PLAZA 5.0)

Transcription factor protease (1):
EJB05_46056

Transcription factor protease (1):
EJB05_17626

Transcription factor (2):
EJB05_10845, EJB05_35513

Regulatory co-chaperone (3):
EJB05_53339, EJB05_46638, EJB05_25535

MapMan bin: Multi-process regulation > UPR (Unfolded Protein Response) signalling > S1P/S2P-bZIP17/28 pathway
Identifier: 27.11.2
Parent bin: Multi-process regulation > UPR (Unfolded Protein Response) signalling
Child terms with annotated genes: Multi-process regulation > UPR (Unfolded Protein Response) signalling > S1P/S2P-bZIP17/28 pathway > transcription factor protease (S1P) (1); Multi-process regulation > UPR (Unfolded Protein Response) signalling > S1P/S2P-bZIP17/28 pathway > transcription factor protease (S2P) (1); Multi-process regulation > UPR (Unfolded Protein Response) signalling > S1P/S2P-bZIP17/28 pathway > transcription factor (bZIP17/28) (2); Multi-process regulation > UPR (Unfolded Protein Response) signalling > S1P/S2P-bZIP17/28 pathway > regulatory co-chaperone (BAG7) (3)
